Organism: Aegilops tauschii

Inferred computationally, by protein orthology, from the curated rice pathway; names of forms and residue numbers follow that pathway's proteins.

Steps:

Reaction 1: Branched-chain amino acid aminotransferase
Equation: 2OG + L-Val → KIV + L-Glu
Takes place in: cytosol
Enzyme or catalyst: branched-chain-amino-acid transaminase, branched-chain-amino-acid:2-oxoglutarate transaminase activity (EC 2.6.1.42)
Where:
  2OG = 2-oxoglutarate(2-)
  L-Val = L-valine zwitterion
  KIV = 3-methyl-2-oxobutanoate
  L-Glu = L-glutamate(1-)
  branched-chain-amino-acid transaminase = any of AET1Gv20529200, LOC109763560, LOC109762640
Follows, from another pathway: dihydroxy-acid dehydratase

Genes (3): AET1Gv20529200, LOC109762640, LOC109763560

Name of the pathway: Pantothenate biosynthesis I
Plant Reactome R-ATA-1119496; GO: pantothenate biosynthetic process (GO:0015940)

Part of: Cofactor biosyntheses